L-isoleucine biosynthesis in Veillonella rodentium

Class: Amino-acid biosynthesis. Proteins placed by automatic annotation (unreviewed entries).

Sub-pathway: L-isoleucine from 2-oxobutanoate
Step 1 of 4: acetolactate synthase (EC 2.2.1.6). Genes: ilvH_1 (SAMEA44547418_01395, A0A239ZIA1), ilvB_1 (SAMEA44547418_01396, A0A239ZJH7), ilvH_2 (SAMEA44547418_01515, A0A239ZM69), ilvB_2 (SAMEA44547418_01516, A0A239ZMM8)
  2 pyruvate + H(+) = (2S)-2-acetolactate + CO2 [RHEA:25249]
Step 2 of 4: ketol-acid reductoisomerase (NADP(+)) (EC 1.1.1.86); ketol-acid reductoisomerase [NAD(P)(+)] (EC 1.1.1.383). Genes: ilvC (SAMEA44547418_01513, A0A239ZMY5)
  (2R)-2,3-dihydroxy-3-methylbutanoate + NADP(+) = (2S)-2-acetolactate + NADPH + H(+) [RHEA:22068]
  (2R,3R)-2,3-dihydroxy-3-methylpentanoate + NADP(+) = (S)-2-ethyl-2-hydroxy-3-oxobutanoate + NADPH + H(+) [RHEA:13493]
Step 3 of 4: dihydroxy-acid dehydratase (EC 4.2.1.9). Genes: ilvD (SAMEA44547418_01518, A0A239ZN37)
  (2R,3R)-2,3-dihydroxy-3-methylpentanoate = (S)-3-methyl-2-oxopentanoate + H2O [RHEA:27694]
  (2R)-2,3-dihydroxy-3-methylbutanoate = 3-methyl-2-oxobutanoate + H2O [RHEA:24809]
Step 4 of 4: branched-chain-amino-acid transaminase (EC 2.6.1.42). Genes: ilvE (SAMEA44547418_00754, A0A239YTW5)
  L-isoleucine + 2-oxoglutarate = (S)-3-methyl-2-oxopentanoate + L-glutamate [RHEA:24801]
  L-leucine + 2-oxoglutarate = 4-methyl-2-oxopentanoate + L-glutamate [RHEA:18321]
  L-valine + 2-oxoglutarate = 3-methyl-2-oxobutanoate + L-glutamate [RHEA:24813]
